Hexose metabolism in Thermomonospora cellulosilytica

Class: Carbohydrate metabolism. Proteins placed by automatic annotation (unreviewed entries).

Member: aldose 1-epimerase (EC 5.1.3.3). Genes: HNR21_003085 (A0A7W3MYD9), HNR21_005712 (A0A7W3N3G3)
  alpha-D-glucose = beta-D-glucose [RHEA:10264]
